L-valine biosynthesis in Jeotgalibaca ciconiae

Class: Amino-acid biosynthesis. Proteins placed by automatic annotation (unreviewed entries).

Sub-pathway: L-valine from pyruvate
Step 1 of 4: acetolactate synthase (EC 2.2.1.6). Genes: ilvN (EJN90_12470, A0A3S9HDD2), ilvB (EJN90_12465, A0A3S9HDI0)
  2 pyruvate + H(+) = (2S)-2-acetolactate + CO2 [RHEA:25249]
Step 2 of 4: ketol-acid reductoisomerase (NADP(+)) (EC 1.1.1.86); ketol-acid reductoisomerase [NAD(P)(+)] (EC 1.1.1.383). Genes: ilvC (EJN90_12475, A0A3Q9BM42)
  (2R)-2,3-dihydroxy-3-methylbutanoate + NADP(+) = (2S)-2-acetolactate + NADPH + H(+) [RHEA:22068]
  (2R,3R)-2,3-dihydroxy-3-methylpentanoate + NADP(+) = (S)-2-ethyl-2-hydroxy-3-oxobutanoate + NADPH + H(+) [RHEA:13493]
Step 3 of 4: dihydroxy-acid dehydratase (EC 4.2.1.9). Genes: ilvD (EJN90_12460, A0A3Q9BLS7)
  (2R,3R)-2,3-dihydroxy-3-methylpentanoate = (S)-3-methyl-2-oxopentanoate + H2O [RHEA:27694]
  (2R)-2,3-dihydroxy-3-methylbutanoate = 3-methyl-2-oxobutanoate + H2O [RHEA:24809]
Step 4 of 4: branched-chain-amino-acid transaminase (EC 2.6.1.42). Genes: EJN90_00265 (A0A3Q9BNE3)
  L-isoleucine + 2-oxoglutarate = (S)-3-methyl-2-oxopentanoate + L-glutamate [RHEA:24801]
  L-valine + 2-oxoglutarate = 3-methyl-2-oxobutanoate + L-glutamate [RHEA:24813]
  L-leucine + 2-oxoglutarate = 4-methyl-2-oxopentanoate + L-glutamate [RHEA:18321]
